Organism: Pedobacter cryoconitis. Proteins placed by automatic annotation (unreviewed entries).

Sub-pathway: L-glutamate from L-proline
Step 1 of 2: proline dehydrogenase (EC 1.5.5.2). Genes: AY601_2034 (A0A127VDD2)
  L-proline + a quinone = (S)-1-pyrroline-5-carboxylate + a quinol + H(+) [RHEA:23784]
Step 2 of 2: L-glutamate gamma-semialdehyde dehydrogenase (EC 1.2.1.88). Genes: AY601_3584 (A0A127VGK0)
  L-glutamate 5-semialdehyde + NAD(+) + H2O = L-glutamate + NADH + 2 H(+) [RHEA:30235]

Pathway: L-proline degradation into L-glutamate (amino-acid degradation) in Pedobacter cryoconitis.
